CMP-3-deoxy-D-manno-octulosonate biosynthesis in Alkalimonas amylolytica

Class: Nucleotide-sugar biosynthesis. Proteins placed by automatic annotation (unreviewed entries).

Sub-pathway: CMP-3-deoxy-D-manno-octulosonate from 3-deoxy-D-manno-octulosonate and CTP
Step 1 of 1: 3-deoxy-manno-octulosonate cytidylyltransferase (EC 2.7.7.38). Genes: kdsB (SAMN04488051_102397, A0A1H3ZWR5)
  3-deoxy-alpha-D-manno-oct-2-ulosonate + CTP = CMP-3-deoxy-beta-D-manno-octulosonate + diphosphate [RHEA:23448]
